KBase model GCF_000223395.1: Arginine and proline metabolism
Organism: Pyrolobus fumarii 1A
11 reactions and 7 genes.
The model file names no subsystems; reactions are grouped by the subsystem or pathway that their identifiers have in BiGG, VMH, KEGG or MetaCyc, so a group may be only a fragment of its pathway.

- L-Glutamate5-semialdehyde → H2O + H+ + 1-Pyrroline-5-carboxylate in the cytosol. L-glutamate 5-semialdehyde dehydratase (spontaneous), no gene assigned.
- NADP + L-Proline ⇌ NADPH + 2 H+ + 1-Pyrroline-5-carboxylate in the cytosol. L-Proline:NADP+ 5-oxidoreductase (EC 1.5.1.2), encoded by PYRFU_RS05000.
- NAD + L-Proline ⇌ NADH + 2 H+ + 1-Pyrroline-5-carboxylate in the cytosol. L-Proline:NAD+ 5-oxidoreductase (EC 1.5.1.2), encoded by PYRFU_RS05000.
- 2-Oxoglutarate + N-Acetylornithine ⇌ L-Glutamate + 2-Acetamido-5-oxopentanoate in the cytosol. N2-Acetyl-L-ornithine:2-oxoglutarate aminotransferase (EC 2.6.1.11), encoded by PYRFU_RS08855.
- L-Glutamate + N-Acetylornithine → Ornithine + N-Acetyl-L-glutamate in the cytosol. N2-Acetyl-L-ornithine:L-glutamate N-acetyltransferase (EC 2.3.1.35), no gene assigned.
- Ornithine → NH3 + L-Proline in the cytosol. L-ornithine ammonia-lyase (cyclizing; L-proline-forming) (EC 4.3.1.12), encoded by ala [PYRFU_RS04150].
- Ornithine + Carbamoylphosphate → Phosphate + H+ + Citrulline in the cytosol. Carbamoyl-phosphate:L-ornithine carbamoyltransferase (EC 2.1.3.3), encoded by argF [PYRFU_RS07505].
- Ornithine + H+ → CO2 + Putrescine in the cytosol. L-ornithine carboxy-lyase (putrescine-forming) (EC 4.1.1.17), no gene assigned.
- ATP + N-Acetyl-L-glutamate ⇌ ADP + n-acetylglutamyl-phosphate in the cytosol. ATP:N-acetyl-L-glutamate 5-phosphotransferase (EC 2.7.2.8), encoded by PYRFU_RS01990.
- NADPH + H+ + n-acetylglutamyl-phosphate → NADP + Phosphate + 2-Acetamido-5-oxopentanoate in the cytosol. N-acetyl-L-glutamate-5-semialdehyde:NADP+ 5-oxidoreductase (phosphrylating) (EC 1.2.1.38), encoded by argC [PYRFU_RS03735].
- H2O + Agmatine → Urea + Putrescine in the cytosol. Agmatine amidinohydrolase (EC 3.5.3.11), encoded by speB [PYRFU_RS03545].